Upstream protein: Tsc2
Organism: Rattus norvegicus (translated from human by orthology)
Modification: phosphorylation
Evidence: text mining, prediction, high-throughput screens or automatic expansion of pathway diagrams; not curated as such by hand; the effect may be indirect

Proteins and sites reported downstream:
Eif4ebp1: Thr69 [REACH; PMID 29611762]
Gsk3b: Ser9 [REACH; PMID 17052453]
Mapkap1: Thr86 [REACH; PMID 29497474]
Mtor: Ser2448 [REACH; PMID 12781866]
Rps6: Ser235 [REACH; PMID 12403809]; Ser236 [REACH; PMID 12403809]
Rps6kb1: Thr389 [REACH; PMID 12403809]; Thr412 [REACH; PMID 12403809]
Tsc2: Ser939 [REACH; PMID 27557496]; Ser1346 [REACH; PMID 23557706, 27557496]; Ser1389 [REACH; PMID 23557706, 27557496]; Thr1423 [REACH; PMID 23557706]; Thr1466 [REACH; PMID 23557706]